# Inflammatory bowel disease - Mus pahari (shrew mouse)
KEGG pathway mpah05321
Organism: Mus pahari (shrew mouse) (Eukaryotes > Animals > Mammals > Rodents)
Projected from a reference pathway through KEGG orthologs, so not all of it need apply to this organism.
Class: Human Diseases > Immune disease

Interactions and regulation (reference wiring, genes placed by orthology)
Key: -> activation, -| inhibition, => induced expression, =| repressed expression, --- binding, -+- dissociation, ..> indirect effect, -/- lost interaction, ... state change.
Tlr5 -> Nfkb1/Rela
Nfkb1/Rela => Tnf
Tlr2 -> Nfkb1/Rela
Tlr4 -> Nfkb1/Rela
Ifng -> Ifngr1/Ifngr2
Ifngr1/Ifngr2 -> Stat1
Stat1 => Tbx21
Tbx21 -| Il4; Il5 (expression)
Tbx21 => Il12rb2
Il12rb2 -> Stat4
Il12rb2 => Il18r1/Il18rap (indirect effect)
Stat4 => Il2
Il18r1/Il18rap -> Jun; Nfkb1/Rela (indirect effect)
Jun => Ifng
Nfkb1/Rela => Ifng
Il18 -> Il18r1/Il18rap
Nfkb1/Rela => Il12a/Il12b
Il12a/Il12b -> Il12rb2; Il12rb1
Il12rb1 -> Stat4
Il12rb1 => Il18r1/Il18rap (indirect effect)
110335433 [MHC2] group (110335433 [MHC2], 110335519 [MHC2], 110335565 [MHC2], 110335584 [MHC2], 110335630 [MHC2], 110335686 [MHC2], 110335782 [MHC2], 110335853 [MHC2], 110335947 [MHC2]) -> 110316786 [TRBV]
Tgfb1/Tgfb2/Tgfb3 -> Smad2/Smad3 (indirect effect)
Il6 -> Stat3 (indirect effect)
Stat3 => Il21
Il21 -> Il21r
Il21r -> Stat3
Stat3 -> Il23r (indirect effect)
Il23r -> Stat3
Stat3 => Rorc; Rora
Rora => Il17a/Il17f; Il22
Rorc => Il17a/Il17f; Il22
Foxp3 -| Rorc
Il23a -> Il23r; Il12rb1
Il12rb1 -> Stat3
Il4 -> Il4r; Il2rg
Il2rg -> Stat6
Stat6 => Gata3; Il10
Gata3 => Il4 (indirect effect)
Gata3 => Il5; Il13
Gata3 -| Ifng (indirect effect)
Il4r -> Stat6
Maf => Il4
Nfatc1 => Il4
Tgfb1/Tgfb2/Tgfb3 -> Foxp3 (indirect effect)

Genes
Nfkb1 (110319789): nuclear factor NF-kappa-B p105 subunit isoform X1 [K02580]
Tnf (110335791): tumor necrosis factor isoform X1 [K03156]
Il1a (110319393): interleukin-1 alpha [K04383]
Nfatc1 (110333017): nuclear factor of activated T-cells, cytoplasmic 1 isoform X1 [K04446]
Jun (110323252): transcription factor AP-1 [K04448]
Smad2 (110332834): mothers against decapentaplegic homolog 2 isoform X1 [K04500]
Il1b (110319321): interleukin-1 beta isoform X1 [K04519]
Ifng (110326932): interferon gamma [K04687]
Stat3 (110332765): signal transducer and activator of transcription 3 isoform X1 [K04692]
Rela (110317041): transcription factor p65 [K04735]
Il12rb1 (110336813): interleukin-12 receptor subunit beta-1 [K05063]
Il12rb2 (110316620): interleukin-12 receptor subunit beta-2 isoform X1 [K05064]
Il23r (110316831): interleukin-23 receptor [K05065]
Il2rg (110313918): cytokine receptor common subunit gamma isoform X1 [K05070]
Il4r (110322992): interleukin-4 receptor subunit alpha [K05071]
Il21r (110331013): interleukin-21 receptor [K05075]
Ifngr1 (110338217): interferon gamma receptor 1 [K05132]
Ifngr2 (110330069): interferon gamma receptor 2 [K05133]
Il18r1 (110322439): interleukin-18 receptor 1 isoform X1 [K05173]
Il18rap (110322539): interleukin-18 receptor accessory protein [K05174]
Il6 (110317140): interleukin-6 [K05405]
Il12a (110320680): interleukin-12 subunit alpha [K05406]
Il12b (110332403): interleukin-12 subunit beta [K05425]
Il23a (110327099): interleukin-23 subunit alpha [K05426]
Il5 (110332614): interleukin-5 [K05428]
Il2 (110320556): interleukin-2 [K05429]
Il4 (110332760): interleukin-4 [K05430]
Il21 (110320935): interleukin-21 isoform X1 [K05434]
Il13 (110332737): interleukin-13 [K05435]
Il10 (110322547): interleukin-10 [K05443]
Il22 (110326940): interleukin-22 [K05445]
Il18 (110328200): interleukin-18 isoform X1 [K05482]
Il17a (110322586): interleukin-17A [K05489]
Il17f (110322600): interleukin-17F [K05494]
110335433: MHC class II antigen [K06752]
110335519: MHC class II antigen [K06752]
110335565: MHC class II antigen [K06752]
110335584: MHC class II antigen [K06752]
110335630: MHC class II antigen [K06752]
110335686: MHC class II antigen [K06752]
110335782: MHC class II antigen [K06752]
110335853: MHC class II antigen [K06752]
110335947: MHC class II antigen [K06752]
Rora (110327499): nuclear receptor ROR-alpha isoform X1 [K08532]
Rorc (110320015): nuclear receptor ROR-gamma isoform X1 [K08534]
Maf (110337492): transcription factor Maf [K09035]
Tlr2 (110320724): toll-like receptor 2 [K10159]
Tlr4 (110323586): toll-like receptor 4 [K10160]
Foxp3 (110313390): forkhead box protein P3 isoform X1 [K10163]
Nod2 (110337641): nucleotide-binding oligomerization domain-containing protein 2 [K10165]
Tbx21 (110332494): T-box transcription factor TBX21 [K10166]
Tlr5 (110322680): toll-like receptor 5 [K10168]
110316786: uncharacterized protein LOC110316786 [K10785]
Stat1 (110321139): signal transducer and activator of transcription 1-alpha/beta [K11220]
Stat4 (110321473): signal transducer and activator of transcription 4 [K11222]
Stat6 (110326351): signal transducer and activator of transcription 6 [K11225]
Tgfb1 (110336543): transforming growth factor beta-1 isoform X1 [K13375]
Tgfb2 (110321649): transforming growth factor beta-2 isoform X1 [K13376]
Tgfb3 (110324521): transforming growth factor beta-3 [K13377]
Gata3 (110333775): trans-acting T-cell-specific transcription factor GATA-3 isoform X1 [K17895]
Smad3 (110327577): mothers against decapentaplegic homolog 3 [K23605]
